TRNA-queuosine biosynthesis in Arenimonas composti TR7-09 = DSM 18010

Class: tRNA modification. Proteins placed by automatic annotation (unreviewed entries).

Member: preQ1 synthase (EC 1.7.1.13). Genes: queF (P873_06250, A0A091C1P4)
  7-aminomethyl-7-carbaguanine + 2 NADP(+) = 7-cyano-7-carbaguanine + 2 NADPH + 3 H(+) [RHEA:13409]
Member: tRNA-guanosine(34) preQ1 transglycosylase (EC 2.4.2.29). Genes: tgt (P873_11730, A0A091B988)
  7-aminomethyl-7-carbaguanine + guanosine(34) in tRNA = 7-aminomethyl-7-carbaguanosine(34) in tRNA + guanine [RHEA:24104]
Member: S-adenosylmethionine:tRNA ribosyltransferase-isomerase (EC 2.4.99.17). Genes: queA (P873_11725, A0A091BCG4)
  7-aminomethyl-7-carbaguanosine(34) in tRNA + S-adenosyl-L-methionine = epoxyqueuosine(34) in tRNA + adenine + L-methionine + 2 H(+) [RHEA:32155]
Member: epoxyqueuosine reductase (EC 1.17.99.6). Genes: queG (P873_12880, A0A091BC06)
  epoxyqueuosine(34) in tRNA + AH2 = queuosine(34) in tRNA + A + H2O [RHEA:32159]
